L-tryptophan biosynthesis in Vitreoscilla filiformis

Class: Amino-acid biosynthesis. Proteins placed by automatic annotation (unreviewed entries).

Sub-pathway: L-tryptophan from chorismate
Step 1 of 5: anthranilate synthase (EC 4.1.3.27). Genes: trpE (VITFI_CDS0777, A0A221KC22)
  chorismate + L-glutamine = anthranilate + pyruvate + L-glutamate + H(+) [RHEA:21732]
Step 2 of 5: anthranilate phosphoribosyltransferase (EC 2.4.2.18). Genes: trpD (VITFI_CDS0782, A0A221KC04)
  N-(5-phospho-beta-D-ribosyl)anthranilate + diphosphate = 5-phospho-alpha-D-ribose 1-diphosphate + anthranilate [RHEA:11768]
Step 3 of 5: phosphoribosylanthranilate isomerase (EC 5.3.1.24). Genes: trpF (VITFI_CDS2933, A0A221KIT4)
  N-(5-phospho-beta-D-ribosyl)anthranilate = 1-(2-carboxyphenylamino)-1-deoxy-D-ribulose 5-phosphate [RHEA:21540]
Step 4 of 5: indole-3-glycerol-phosphate synthase (EC 4.1.1.48). Genes: trpC (VITFI_CDS0783, A0A221KC12)
  1-(2-carboxyphenylamino)-1-deoxy-D-ribulose 5-phosphate + H(+) = (1S,2R)-1-C-(indol-3-yl)glycerol 3-phosphate + CO2 + H2O [RHEA:23476]
Step 5 of 5: tryptophan synthase (EC 4.2.1.20). Genes: trpB (VITFI_CDS1583, A0A221KEC3), trpA (VITFI_CDS2931, A0A221KI32), trpB (VITFI_CDS2932, A0A221KIG6)
  (1S,2R)-1-C-(indol-3-yl)glycerol 3-phosphate + L-serine = D-glyceraldehyde 3-phosphate + L-tryptophan + H2O [RHEA:10532]
